Organism: Zeimonas arvi. Proteins placed by automatic annotation (unreviewed entries).

Member: phosphoenolpyruvate carboxykinase (GTP) (EC 4.1.1.32). Genes: pckG (FHP08_13705, A0A5C8NUD4)
  oxaloacetate + GTP = phosphoenolpyruvate + GDP + CO2 [RHEA:10388]
Member: pyruvate, water dikinase (EC 2.7.9.2). Genes: ppsA (FHP08_05890, A0A5C8P1C0)
  pyruvate + ATP + H2O = phosphoenolpyruvate + AMP + phosphate + 2 H(+) [RHEA:11364]
Member: glucose-6-phosphate isomerase (EC 5.3.1.9). Genes: pgi (FHP08_06470, A0A5C8P1K2)
  alpha-D-glucose 6-phosphate = beta-D-fructose 6-phosphate [RHEA:11816]
Member: triose-phosphate isomerase (EC 5.3.1.1). Genes: tpiA (FHP08_08105, A0A5C8NXK8)
  D-glyceraldehyde 3-phosphate = dihydroxyacetone phosphate [RHEA:18585]
Member: pyruvate carboxylase (EC 6.4.1.1). Genes: FHP08_09510 (A0A5C8NZ59)
  hydrogencarbonate + pyruvate + ATP = oxaloacetate + ADP + phosphate + H(+) [RHEA:20844]

Pathway: gluconeogenesis (carbohydrate biosynthesis) in Zeimonas arvi.
